CTP biosynthesis via de novo pathway in Microbacterium radiodurans

Class: Pyrimidine metabolism. Proteins placed by automatic annotation (unreviewed entries).

Sub-pathway: UDP from UMP (UMPK route)
Step 1 of 1: UMP kinase (EC 2.7.4.22). Genes: pyrH (F6B42_07815, A0A5J5ITA9)
  UMP + ATP = UDP + ADP [RHEA:24400]

Sub-pathway: CTP from UDP
Step 2 of 2: CTP synthase (glutamine hydrolyzing) (EC 6.3.4.2). Genes: pyrG (F6B42_10365, A0A5J5IP56)
  UTP + L-glutamine + ATP + H2O = CTP + L-glutamate + ADP + phosphate + 2 H(+) [RHEA:26426]
  UTP + NH4(+) + ATP = CTP + ADP + phosphate + 2 H(+) [RHEA:16597]
  L-glutamine + H2O = L-glutamate + NH4(+) [RHEA:15889]
